Gut microbiome atlas model msp_0518: Biotin metabolism
Organism: unclassified Coriobacteriia (metagenomic species pangenome msp_0518)
3 reactions.
The model file names no subsystems; reactions are grouped by the subsystem or pathway that their identifiers have in BiGG, VMH, KEGG or MetaCyc, so a group may be only a fragment of its pathway.

reaction | equation | compartment | EC | gene rule | PMID
rxn00792: Biotin:CoA ligase (AMP-forming) | PPi + Biotinyl-5-AMP → ATP + H+ + BIOT | cytosol | 6.2.1.11, 6.3.4.9, 6.3.4.10, 6.3.4.11, 6.3.4.15 | - | -
rxn02312: S-Adenosyl-L-methionine:8-amino-7-oxononanoate aminotransferase | 7-8-Diaminononanoate + S-Adenosyl-4-methylthio-2-oxobutanoate → S-Adenosyl-L-methionine + 8-Amino-7-oxononanoate | cytosol | 2.6.1.62 | - | -
rxn06864: Biotinyl-5'-AMP:apo-[carboxylase] ligase (AMP-forming) | Biotinyl-5-AMP + Apo-[carboxylase] → AMP + Holo-[carboxylase] | cytosol | 6.3.4.9, 6.3.4.10, 6.3.4.11, 6.3.4.15 | - | -